Pathway: Photosynthesis - antenna proteins - Leptolyngbya sp. NIES-3755
KEGG pathway len00196
Organism: Leptolyngbya sp. NIES-3755 (Prokaryotes > Bacteria > Cyanobacteriota > Leptolyngbya)
Genes are placed on KEGG's reference pathway by orthology. The organism may not use every step.
Class: Metabolism > Energy metabolism

The chlorophyll-binding subunits of photosystems I and II are internal antenna light-harvesting proteins of oxygenic photosynthesis. The antenna proteins that exist in phycobilisomes in cyanobacteria and light-harvesting chlorophyll protein complexes in green plants act as peripheral antenna systems, enabling more efficient absorption of light energy.

[Genes]
* LEP3755_59030: allophycocyanin alpha chain 2 [K02092]
* LEP3755_05240: allophycocyanin alpha subunit [K02092]
* LEP3755_05230: allophycocyanin, beta subunit [K02093]
* LEP3755_05220: phycobilisome small core linker polypeptide ApcC [K02094]
* LEP3755_51350: phycobilisome protein [K02095]
* LEP3755_08490: phycobilisome core-membrane linker protein [K02096]
* LEP3755_00540: allophycocyanin subunit beta [K02097]
* LEP3755_55210: phycocyanin alpha subunit [K02284]
* LEP3755_55200: phycocyanin beta subunit [K02285]
* LEP3755_55220: phycobilisome rod linker polypeptide [K02286]
* LEP3755_55230: phycocyanin-associated 7.8kDa rod linker protein [K02287]
* LEP3755_55240: phycocyanobilin lyase alpha subunit CpcE [K02288; EC 4.4.1.32]
* LEP3755_55250: phycocyanobilin lyase beta subunit CpcF [K02289; EC 4.4.1.32]
* LEP3755_55260: phycobilisome 31kDa rod-core linker polypeptide [K02290]
* LEP3755_55270: phycobilisome 29kDa rod-core linker polypeptide [K02290]
* LEP3755_55280: phycobilisome linker polypeptide [K02290]

[Related pathways]
* Photosynthesis
